Organism: Homo sapiens

Predicted complexes listed under this subunit:
BCL2L11, [this subunit], RHPN2, TRMO [hu.MAP2]

Subunit: MCL1